diacylglycerol biosynthesis (PUFA enrichment in oilseed)

Organism: Rosa chinensis
Source: RchinensisCyc enzyme list, placed on PMN pathways by enzyme name (computationally predicted pathway/genome database)

Identifier: PWY-6804
Pathway class: Fatty Acid and Lipid Biosynthesis
Linked pathways: a phosphatidylcholine -> phospholipid desaturation; a 1,2-diacyl-sn-glycerol -> diacylglycerol and triacylglycerol biosynthesis
Evidence in the reference record: experimental
References: PMID 19833868

Summary (from the reference record of this pathway):
Triacyglycerols (TAG) from vegetable oils are a major source of essential fatty acids in human diet, namely polyunsaturated fatty acids (PUFA) linoleate (18:2) and linolenate (18:3). In oilseeds, TAG is synthesized via the Kennedy pathway, where the precursor diacylglycerol (DAG) is de novo synthesized from glycerol-3-phosphate. In addition to the Kennedy pathway, there are several other paths supplying DAG for TAG biosynthesis during seed development in plants [PMID 19329563]. Since further desaturation of 18:1 to form 18:2 and 18:3 occurs mainly in phosphatidylcholine (PC, see phospholipid desaturation), together, these alternative paths in converting PC to DAG can provide enrichment of the PUFA content in TAG. 1) reverse reaction of CDP-choline:1,2-diacylglycerol cholinephosphotransferase (CPT, 2.7.8.2) Radio tracer studies using microsomes isolated from developing safflower cotyledons indicated that CPT catalyzes a reversible exchange of diacylglycerol moieties between pools of PC and DAG. The maximum activity of CPT coincides with the maximum rate of accumulation of PC and TAG. It is very plausible that the releasing of PUFA-contained DAG from PC, catalyzed by the reverse activity of CPT, may contribute to the enrichment of PUFA in TAG. 2) phosphatidylcholine:diacylglycerol cholinephosphotransferase A novel enzyme was recently isolated from Arabidopsis [PMID 19833868]. The Arabidopsis phosphatidylcholine:diacylglycerol cholinephosphotransferase, encoded by ROD1, catalyzes the transfer of phosphocholine head group from PC to DAG. The interconversion of PC and DAG catalyzed by ROD1 provides a major route through which 18:1 (in DAG) enters PC for further desaturation, and in turn the PUFAs 18:2 and 18:3 (in PC) re-enter to the DAG pool for TAG biosynthesis. Arabidopsis ROD1 mutants had a 40% reduction of 18:2 and 18:3 in the seed TAG. It was postulated that a phospholipase C (3.1.4.3) activity may also generate DAG for TAG synthesis. However no such activity has been reported in developing seeds [PMID 19329563]. Besides the paths depicted here, an acyl editing mechanism also exists that can further enrich PUFA in oilseed TAG [PMID 19329563].

Reaction steps:
1. a phosphatidylcholine + a 1,2-diacyl-sn-glycerol => a 1,2-diacyl-sn-glycerol + a phosphatidylcholine (EC 2.7.8; RXN-12386)
   no enzyme is linked to this step in the database
2. a phosphatidylcholine + CMP + H+ => a 1,2-diacyl-sn-glycerol + CDP-choline (EC 2.7.8.2; RXN-5781)
   enzyme: diacylglycerol cholinephosphotransferase, encoded by RcHm_v2.0_Chr2g0135261, RcHm_v2.0_Chr4g0436691

Genes (2): RcHm_v2.0_Chr2g0135261, RcHm_v2.0_Chr4g0436691
